Organism: Calamus simplicifolius
Source: MapMan bin assignment (PLAZA 5.0)

Genes assigned to this bin (1):
- CALSI_Maker00031932

MapMan bin: Protein homeostasis > ubiquitin-proteasome system > N-degron pathways > Pro/N-degron pathway > GID ubiquitination complex > component GID5
Identifier: 19.2.1.3.1.5
Parent bin: Protein homeostasis > ubiquitin-proteasome system > N-degron pathways > Pro/N-degron pathway > GID ubiquitination complex
